Prephenate biosynthesis in Paraphaeosphaeria sporulosa

Class: Metabolic intermediate biosynthesis. Proteins placed by automatic annotation (unreviewed entries).

Sub-pathway: prephenate from chorismate
Step 1 of 1: chorismate mutase (EC 5.4.99.5). Genes: CC84DRAFT_1193502 (A0A177CQR6)
  chorismate = prephenate [RHEA:13897]
